EMBL GEMs Actinomyces suimastitidis DSM 15538: Glycine and Serine Metabolism
Organism: Actinomyces suimastitidis DSM 15538
11 reactions and 10 genes.
The model file names no subsystems; reactions are grouped by the subsystem or pathway that their identifiers have in BiGG, VMH, KEGG or MetaCyc, so a group may be only a fragment of its pathway.

1. D-serine dehydrogenase (DSERDHr)
   Nicotinamide adenine dinucleotide phosphate + D-Serine ⇌ 2-Aminomalonate semialdehyde + H+ + Nicotinamide adenine dinucleotide phosphate - reduced  (cytosol)
   Genes: WP_026460113.1

2. L-serine dehydrogenase (LSERDHr), EC 1.1.1.276
   Nicotinamide adenine dinucleotide phosphate + L-Serine ⇌ 2-Aminomalonate semialdehyde + H+ + Nicotinamide adenine dinucleotide phosphate - reduced  (cytosol)
   Genes: WP_026460113.1

3. Glycerate kinase (GLYCK2), EC 2.7.1.31
   ATP + (R)-Glycerate → D-Glycerate 2-phosphate + ADP + H+  (cytosol)
   Genes: WP_051259392.1

4. Phosphoglycerate dehydrogenase (PGCD), EC 1.1.1.95
   3-Phospho-D-glycerate + Nicotinamide adenine dinucleotide → 3-Phosphohydroxypyruvate + H+ + Nicotinamide adenine dinucleotide - reduced  (cytosol)
   Genes: WP_026460850.1

5. Phosphoserine transaminase (PSERT), EC 2.6.1.52
   3-Phosphohydroxypyruvate + L-Glutamate → 2-Oxoglutarate + O-Phospho-L-serine  (cytosol)
   Genes: WP_026459944.1

6. Phosphoserine phosphatase (L-serine) (PSP_L), EC 3.1.3.3
   H2O + O-Phospho-L-serine → Phosphate + L-Serine  (cytosol)
   Genes: WP_026461109.1 or WP_034285039.1

7. Glycine hydroxymethyltransferase, reversible (GHMT2r), EC 2.1.2.1
   L-Serine + 5,6,7,8-Tetrahydrofolate ⇌ Glycine + H2O + 5,10-Methylenetetrahydrofolate  (cytosol)
   Genes: WP_026460544.1

8. Glycine C-acetyltransferase (GLYAT), EC 2.3.1.37
   Acetyl-CoA + Glycine ⇌ L-2-Amino-3-oxobutanoate + Coenzyme A  (cytosol)
   Genes: WP_026459865.1

9. L-serine deaminase (SERD_L), EC 4.3.1.19
   L-Serine → Ammonium + Pyruvate  (cytosol)
   Genes: WP_051259391.1

10. D-serine deaminase (SERD_D), EC 4.3.1.18
   D-Serine → Ammonium + Pyruvate  (cytosol)
   Genes: WP_051259391.1

11. L-threonine dehydrogenase (THRD), EC 1.1.1.103
   Nicotinamide adenine dinucleotide + L-Threonine → L-2-Amino-3-oxobutanoate + H+ + Nicotinamide adenine dinucleotide - reduced  (cytosol)
   Genes: WP_026459866.1